Sphingolipid metabolism in Zostera marina

Class: Lipid metabolism. Proteins placed by automatic annotation (unreviewed entries).

Member: serine C-palmitoyltransferase (EC 2.3.1.50). Genes: ZOSMA_69G00760 (A0A0K9NS03), ZOSMA_37G00450 (A0A0K9P7N5), ZOSMA_2G01090 (A0A0K9PAW3)
  L-serine + hexadecanoyl-CoA + H(+) = 3-oxosphinganine + CO2 + CoA [RHEA:14761]
Other members. Genes: ZOSMA_8G00900 (A0A0K9NLT8)
